One subsystem of EMBL GEMs Leptolyngbya valderiana BDU 20041, a genome-scale metabolic model of Leptolyngbya valderiana BDU 20041: 21 reactions and 37 genes.
The model file names no subsystems; reactions are grouped by the subsystem or pathway that their identifiers have in BiGG, VMH, KEGG or MetaCyc, so a group may be only a fragment of its pathway.

1. 3-deoxy-D-arabino-heptulosonate 7-phosphate synthetase, EC 2.5.1.54
   D-Erythrose 4-phosphate + H2O + Phosphoenolpyruvate → 2-Dehydro-3-deoxy-D-arabino-heptonate 7-phosphate + Phosphate  (cytosol)
   Genes: WP_063715524.1 or WP_074171024.1 or WP_082901151.1

2. 3-dehydroquinate synthase, EC 4.2.3.4
   2-Dehydro-3-deoxy-D-arabino-heptonate 7-phosphate → 3-Dehydroquinate + Phosphate  (cytosol)
   Genes: WP_063715885.1 or WP_063719548.1 or WP_074171048.1

3. 3-dehydroquinate dehydratase, irreversible, EC 4.2.1.10
   3-Dehydroquinate → 3-Dehydroshikimate + H2O  (cytosol)
   Genes: WP_063715446.1 or WP_082901727.1

4. Shikimate dehydrogenase, EC 1.1.1.282
   3-Dehydroshikimate + H+ + NADPH ⇌ NADP+ + Shikimate  (cytosol)
   Genes: WP_063718093.1

5. Shikimate kinase, EC 2.7.1.71
   ATP + Shikimate → ADP + H+ + Shikimate 5-phosphate  (cytosol)
   Genes: WP_082901934.1

6. 3-phosphoshikimate 1-carboxyvinyltransferase, EC 2.5.1.19
   Phosphoenolpyruvate + Shikimate 5-phosphate ⇌ 5-O-(1-Carboxyvinyl)-3-phosphoshikimate + Phosphate  (cytosol)
   Genes: WP_063715754.1 or WP_082901837.1

7. Chorismate synthase, EC 4.2.3.5
   5-O-(1-Carboxyvinyl)-3-phosphoshikimate → Chorismate + Phosphate  (cytosol)
   Genes: WP_063715929.1 or WP_063717103.1

8. Anthranilate synthase, EC 4.1.3.27
   Chorismate + L-Glutamine → Anthranilate + L-Glutamate + H+ + Pyruvate  (cytosol)
   Genes: WP_063717884.1 or WP_063718106.1 or WP_063718107.1 or (WP_063714895.1 and WP_063715594.1) or (WP_063714895.1 and WP_063718107.1)

9. Anthranilate phosphoribosyltransferase, EC 2.4.2.18
   Anthranilate + 5-Phospho-alpha-D-ribose 1-diphosphate → Diphosphate + N-(5-Phospho-D-ribosyl)anthranilate  (cytosol)
   Genes: WP_063718106.1 or WP_063718107.1 or WP_063718108.1

10. Phosphoribosylanthranilate isomerase (irreversible), EC 5.3.1.24
   N-(5-Phospho-D-ribosyl)anthranilate → 1-(2-Carboxyphenylamino)-1-deoxy-D-ribulose 5-phosphate  (cytosol)
   Genes: WP_063718110.1 or WP_063718355.1 or WP_063718783.1

11. Indole-3-glycerol-phosphate synthase, EC 4.1.1.48
   1-(2-Carboxyphenylamino)-1-deoxy-D-ribulose 5-phosphate + H+ → C'-(3-Indolyl)-glycerol 3-phosphate + CO2 + H2O  (cytosol)
   Genes: WP_063718109.1

12. Tryptophan synthase (indoleglycerol phosphate), EC 4.2.1.20
   C'-(3-Indolyl)-glycerol 3-phosphate + L-Serine → Glyceraldehyde 3-phosphate + H2O + L-Tryptophan  (cytosol)
   Genes: WP_063718112.1 or (WP_063715603.1 and WP_063716873.1) or (WP_063718111.1 and WP_063718112.1)

13. Tryptophan synthase (indoleglycerol phosphate), EC 4.2.1.20
   C'-(3-Indolyl)-glycerol 3-phosphate → Glyceraldehyde 3-phosphate + Indole  (cytosol)
   Genes: WP_063718112.1

14. Tryptophan synthase (indole), EC 4.2.1.20
   Indole + L-Serine → H2O + L-Tryptophan  (cytosol)
   Genes: WP_063718111.1

15. Phenylalanine transaminase, EC 2.6.1.9
   2-Oxoglutarate + L-Phenylalanine ⇌ L-Glutamate + Phenylpyruvate  (cytosol)
   Genes: WP_063714331.1 or WP_063714426.1 or WP_063714664.1 or WP_063715025.1 or WP_063719561.1 or WP_082901418.1

16. Tyrosine transaminase, EC 2.6.1.1, 2.6.1.5, 2.6.1.57
   2-Oxoglutarate + L-Tyrosine ⇌ 3-(4-Hydroxyphenyl)pyruvate + L-Glutamate  (cytosol)
   Genes: WP_063714331.1 or WP_063714664.1 or WP_063715025.1 or WP_063719561.1 or WP_082901418.1

17. Indolepyruvate ferredoxin oxidoreductase (phenylpyvurate)
   CoA + Phenylpyruvate + Ferredoxin (oxidized form 4:2) ⇌ CO2 + H+ + Phenylacetyl-CoA + Ferredoxin (reduced form 4:2)  (cytosol)

18. Indolepyruvate ferredoxin oxidoreductase
   CoA + Indolepyruvate + Ferredoxin (oxidized form 4:2) ⇌ CO2 + H+ + Ferredoxin (reduced form 4:2) + S-2-(indol-3-yl)acetyl-CoA  (cytosol)

19. Chorismate mutase, EC 5.4.99.5
   Chorismate → Prephenate  (cytosol)
   Genes: WP_026098005.1 or WP_063716756.1

20. Prephenate dehydrogenase, EC 1.3.1.12
   NAD+ + Prephenate → 3-(4-Hydroxyphenyl)pyruvate + CO2 + NADH  (cytosol)
   Genes: WP_063716756.1

21. Indole 3 pyruvate decarboxylase, EC 4.1.1.74
   H+ + Indolepyruvate ⇌ CO2 + Indole 3 acetaldehyde  (cytosol)
   Genes: WP_063719057.1

Subsystem: Tyrosine, Tryptophan, and Phenylalanine Metabolism